Organism: Dendrosporobacter quercicolus. Proteins placed by automatic annotation (unreviewed entries).

Sub-pathway: N(2)-acetyl-L-ornithine from L-glutamate
Step 1 of 4: amino-acid N-acetyltransferase (EC 2.3.1.1); glutamate N-acetyltransferase (EC 2.3.1.35). Genes: argJ (SAMN04488502_106234, A0A1G9VB20)
  L-glutamate + acetyl-CoA = N-acetyl-L-glutamate + CoA + H(+) [RHEA:24292]
  N(2)-acetyl-L-ornithine + L-glutamate = N-acetyl-L-glutamate + L-ornithine [RHEA:15349]
Step 2 of 4: acetylglutamate kinase (EC 2.7.2.8). Genes: argB (SAMN04488502_106235, A0A1G9VBM2)
  N-acetyl-L-glutamate + ATP = N-acetyl-L-glutamyl 5-phosphate + ADP [RHEA:14629]
Step 3 of 4: N-acetyl-gamma-glutamyl-phosphate reductase (EC 1.2.1.38). Genes: argC (SAMN04488502_106233, A0A1G9VB84)
  N-acetyl-L-glutamate 5-semialdehyde + phosphate + NADP(+) = N-acetyl-L-glutamyl 5-phosphate + NADPH + H(+) [RHEA:21588]
Step 4 of 4: acetylornithine transaminase (EC 2.6.1.11). Genes: argD (SAMN04488502_106236, A0A1G9VBS6)
  N(2)-acetyl-L-ornithine + 2-oxoglutarate = N-acetyl-L-glutamate 5-semialdehyde + L-glutamate [RHEA:18049]

Sub-pathway: carbamoyl phosphate from bicarbonate
Step 1 of 1: carbamoyl-phosphate synthase (glutamine-hydrolyzing) (EC 6.3.5.5). Genes: carA (SAMN04488502_11436, A0A1G9ZGT9)
  hydrogencarbonate + L-glutamine + 2 ATP + H2O = carbamoyl phosphate + L-glutamate + 2 ADP + phosphate + 2 H(+) [RHEA:18633]
  L-glutamine + H2O = L-glutamate + NH4(+) [RHEA:15889]
Step 1 of 1: carbamoyl-phosphate synthase (glutamine-hydrolyzing) (EC 6.3.5.5); carbamoyl-phosphate synthase (ammonia) (EC 6.3.4.16). Genes: carB (SAMN04488502_11435, A0A1G9ZH05)
  hydrogencarbonate + L-glutamine + 2 ATP + H2O = carbamoyl phosphate + L-glutamate + 2 ADP + phosphate + 2 H(+) [RHEA:18633]
  hydrogencarbonate + NH4(+) + 2 ATP = carbamoyl phosphate + 2 ADP + phosphate + 2 H(+) [RHEA:18029]

Sub-pathway: L-arginine from L-ornithine and carbamoyl phosphate
Step 2 of 3: argininosuccinate synthase (EC 6.3.4.5). Genes: argG (SAMN04488502_106238, A0A1G9VBH8)
  L-citrulline + L-aspartate + ATP = 2-(N(omega)-L-arginino)succinate + AMP + diphosphate + H(+) [RHEA:10932]
Step 3 of 3: argininosuccinate lyase (EC 4.3.2.1). Genes: argH (SAMN04488502_106239, A0A1G9VBM4)
  2-(N(omega)-L-arginino)succinate = fumarate + L-arginine [RHEA:24020]

Not placed at a step:
Other members. Genes: argR (SAMN04488502_101172, A0A1G9L074)

Pathway: L-arginine biosynthesis (amino-acid biosynthesis) in Dendrosporobacter quercicolus.
